L-arginine degradation via AST pathway in Novosphingobium aerophilum

Class: Amino-acid degradation. Proteins placed by automatic annotation (unreviewed entries).

Sub-pathway: L-glutamate and succinate from L-arginine
Step 2 of 5: N-succinylarginine dihydrolase (EC 3.5.3.23). Genes: astB (H7F49_00700, A0A7X1F4J5)
  N(2)-succinyl-L-arginine + 2 H2O + 2 H(+) = N(2)-succinyl-L-ornithine + 2 NH4(+) + CO2 [RHEA:19533]
